Organism: Sodalis ligni. Proteins placed by automatic annotation (unreviewed entries).

Member: anhydro-N-acetylmuramic acid kinase (EC 2.7.1.170). Genes: anmK (EZJ58_0676, A0A4R1NAQ2)
  1,6-anhydro-N-acetyl-beta-muramate + ATP + H2O = N-acetyl-D-muramate 6-phosphate + ADP + H(+) [RHEA:24952]
Member: N-acetylmuramic acid 6-phosphate etherase (EC 4.2.1.126). Genes: murQ (EZJ58_5227, A0A4R1NIM3)
  N-acetyl-D-muramate 6-phosphate + H2O = N-acetyl-D-glucosamine 6-phosphate + (R)-lactate [RHEA:26410]

Pathway: 1,6-anhydro-N-acetylmuramate degradation (amino-sugar metabolism) in Sodalis ligni.
